Siroheme biosynthesis in Nitrospirillum iridis

Class: Porphyrin-containing compound metabolism. Proteins placed by automatic annotation (unreviewed entries).

Sub-pathway: sirohydrochlorin from precorrin-2
Step 1 of 1: precorrin-2 dehydrogenase (EC 1.3.1.76). Genes: FHS74_002140 (A0A7X0AZV8)
  precorrin-2 + NAD(+) = sirohydrochlorin + NADH + 2 H(+) [RHEA:15613]

Not placed at a step:
Other members. Genes: FHS74_002524 (A0A7X0B0K0), FHS74_004369 (A0A7X0B122)
